Path2Models BMID000000141315: genome-scale metabolic model of Trichomonas vaginalis G3
Generated automatically from KEGG and MetaCyc with the SuBliMinaL Toolbox for the Path2Models project (PMID 24180668). The file also holds 602 placeholder transport steps without genes, one for each metabolite, which are not listed.

The model has 500 reactions, 1146 metabolites and 401 genes. Metabolites by compartment: intracellular 557, extracellular 556, biomass 33.
The model assigns no subsystems; reactions are grouped by the KEGG pathway of their KEGG reaction, so a group may be only a fragment of its pathway. Arrows are two-way because the pipeline did not curate directions.

Subsystems (reactions, genes):
- Purine metabolism: 63, 75
- Glycolysis / Gluconeogenesis: 37, 40
- Pyrimidine metabolism: 33, 59
- Pyruvate metabolism: 25, 27
- Amino sugar and nucleotide sugar metabolism: 21, 26
- Aminoacyl-tRNA biosynthesis: 21, 21
- Arginine and proline metabolism: 20, 21
- Pentose phosphate pathway: 19, 27
- Inositol phosphate metabolism: 19, 22
- Starch and sucrose metabolism: 18, 27
- Carbon fixation in photosynthetic organisms: 16, 42
- Fatty acid biosynthesis: 16, 11
- Alanine, aspartate and glutamate metabolism: 15, 20
- N-Glycan biosynthesis: 15, 24
- Methane metabolism: 14, 35
- Galactose metabolism: 14, 12
- Citrate cycle (TCA cycle): 14, 18
- Valine, leucine and isoleucine degradation: 14, 8
- Terpenoid backbone biosynthesis: 14, 23
- Nicotinate and nicotinamide metabolism: 14, 16
- Fructose and mannose metabolism: 12, 19
- Glycine, serine and threonine metabolism: 12, 13
- Carbon fixation pathways in prokaryotes: 10, 24
- Glycerophospholipid metabolism: 10, 13
- Cysteine and methionine metabolism: 9, 13
- Various types of N-glycan biosynthesis: 9, 12
- Glyoxylate and dicarboxylate metabolism: 8, 14
- Pentose and glucuronate interconversions: 8, 7
- Butanoate metabolism: 8, 6
- Cyanoamino acid metabolism: 8, 4
- Valine, leucine and isoleucine biosynthesis: 8, 3
- Glycerolipid metabolism: 8, 8
- Sphingolipid metabolism: 8, 4
- Vitamin B6 metabolism: 8, 6
- Lysine degradation: 7, 6
- Pantothenate and CoA biosynthesis: 7, 6
- Phenylalanine, tyrosine and tryptophan biosynthesis: 7, 5
- Reactions with no subsystem: 7, 3
- Propanoate metabolism: 6, 10
- Glutathione metabolism: 6, 11
- Nitrogen metabolism: 6, 11
- Fatty acid degradation: 5, 12
- Tryptophan metabolism: 5, 3
- Caffeine metabolism: 5, 2
- Phenylalanine metabolism: 5, 6
- Streptomycin biosynthesis: 5, 11
- Thiamine metabolism: 5, 4
- beta-Alanine metabolism: 4, 3
- One carbon pool by folate: 4, 2
- D-Glutamine and D-glutamate metabolism: 4, 10
- Tyrosine metabolism: 4, 6
- Selenocompound metabolism: 4, 4
- Chloroalkane and chloroalkene degradation: 4, 2
- Ascorbate and aldarate metabolism: 3, 2
- Biosynthesis of unsaturated fatty acids: 3, 11
- Fatty acid elongation: 3, 11
- Ubiquinone and other terpenoid-quinone biosynthesis: 3, 6
- Glucosinolate biosynthesis: 3, 1
- Riboflavin metabolism: 3, 8
- Biotin metabolism: 3, 3
- Synthesis and degradation of ketone bodies: 2, 3
- Benzoate degradation: 2, 2
- Histidine metabolism: 2, 2
- Isoquinoline alkaloid biosynthesis: 2, 5
- Tropane, piperidine and pyridine alkaloid biosynthesis: 2, 5
- Glycosaminoglycan degradation: 2, 2
- Arachidonic acid metabolism: 2, 1
- Lipoic acid metabolism: 2, 1
- Taurine and hypotaurine metabolism: 2, 14
- Sulfur metabolism: 2, 1
- Glycosaminoglycan biosynthesis - heparan sulfate / heparin: 2, 1
- Glycosphingolipid biosynthesis - ganglio series: 2, 2
- Novobiocin biosynthesis: 1, 5
- Caprolactam degradation: 1, 1
- Other types of O-glycan biosynthesis: 1, 2
- Porphyrin and chlorophyll metabolism: 1, 1
- Polyketide sugar unit biosynthesis: 1, 1
- Biosynthesis of vancomycin group antibiotics: 1, 1
- Lysine biosynthesis: 1, 1
- Phosphonate and phosphinate metabolism: 1, 1
- Ether lipid metabolism: 1, 1
- Phenylpropanoid biosynthesis: 1, 1
- Butirosin and neomycin biosynthesis: 1, 1
- Biosynthesis of ansamycins: 1, 1
- Limonene and pinene degradation: 1, 1

Biomass reaction BIOMASS_REACTION: glycine + L-tyrosine zwitterion + L-aspartate(1-) + L-lysinium(1+) + L-threonine zwitterion + L-isoleucine zwitterion + L-leucine zwitterion + L-valine zwitterion + L-argininium(1+) + L-asparagine zwitterion + glutamate(1-) + L-glutamine zwitterion + L-proline + L-histidine zwitterion + L-alanine zwitterion + L-serine + L-cysteine zwitterion + L-methionine zwitterion + L-phenylalanine + L-tryptophan zwitterion + AMP + GMP(3-) + CMP + UMP(2-) + dAMP + dGMP(2-) + dCMP(2-) + dTMP + glycogen + ATP => ADP + phosphate + biomass